# Fus
Organism: Rattus norvegicus (translated from human by orthology)
Identifier: F7FDP3

Regulation collected from pathway and interaction resources:
A0A0G2K9I8 inhibits Fus [BioGRID, HINT, HPRD, IntAct, Lit-BM-17, SIGNOR, SPIKE; PMID 25810899, 11850402, 12183049, 23152885, 16169070, 25192599, 30354839, 16713569]
Prkdc acts on Fus [PhosphoSite, iPTMnet; PMID 18620545, 22579282, 23833192, 28790177, 28942918, 29610493, 29897835, 31805282]
Prmt1 inhibits Fus [BioGRID, HINT, HPRD, IntAct, Lit-BM-17, SIGNOR, SPIKE; PMID 25810899, 11850402, 12183049, 23152885, 16169070, 25192599, 30354839, 16713569]
Tnpo1 activates Fus [DIP, HINT, SIGNOR; PMID 22778397, 29677513, 33580145, 35271311, 23056579]
Safb activates Fus [HINT, IntAct, SIGNOR; PMID 27731383, 35271311]
Sf1 inhibits Fus [HPRD, SIGNOR, SPIKE; PMID 9660765, 16713569]
A6J4J4 acts on Fus [PhosphoSite, REACH, iPTMnet; PMID 27693252]
Atf4 (Cyclic AMP-dependent transcription factor ATF-4) activates Fus [SPIKE; PMID 18471544]
Egfr activates Fus [SIGNOR; PMID 32678881]
Fyn acts on Fus [PhosphoSite, iPTMnet; PMID 26403203]
Prkcb (Protein kinase C beta type) acts on Fus [PhosphoPoint, PhosphoSite, iPTMnet, phosphoELM; PMID 10913197]
Signalling regulators without a cited paper, each acts on Fus: Src [PhosphoSite, iPTMnet]
Gtf3a induces transcription of Fus [TRRUST, DoRothEA confidence D; PMID 12364590]
Tbp represses transcription of Fus [ARACNe-GTEx, ENCODE-proximal, TRRUST, DoRothEA confidence A; PMID 19841068]
Tp53 (Cellular tumor antigen p53) induces transcription of Fus [TRRUST, DoRothEA confidence D; PMID 12364590]
Binding partners, no direction known: A0A8I6AAL9 [HINT, IntAct, SPIKE; PMID 17353931, 32814053, 17145710]; A0A8J8XB26 [HINT, HPRD, Lit-BM-17, SPIKE; PMID 10779324, 9774382, 16713569]; A6ISR1 [HPRD, SPIKE; PMID 12581738, 16713569]; Bcar3 [HINT, IntAct, SPIKE; PMID 17353931, 32814053, 17145710]; Ctnnb1 [InnateDB, Lit-BM-17; PMID 16230076]; Eif1b [HINT, IntAct, SPIKE; PMID 17353931, 32814053, 17145710]; Ewsr1 [HINT, Lit-BM-17; PMID 23975937, 21988832, 24999758]; Fus [HINT, HPRD, IntAct; PMID 18509338, 23975937, 28942918, 29439243, 29610493, 33184287, 9774382]; Ilf3 [HINT, HPRD, Lit-BM-17, SPIKE; PMID 11438536, 27460707, 35271311, 16713569]; Mageb1 [HINT, IntAct, SPIKE; PMID 17353931, 32814053, 17145710]; Mageb1l1 [HINT, IntAct, SPIKE; PMID 17353931, 32814053, 17145710]; Myo6 [SPIKE; PMID 19558455]; Ptbp1 [HPRD, SPIKE; PMID 12581738, 16713569]; Raly [HINT, IntAct; PMID 30354839, 35271311]; Rbmx [HINT, IntAct; PMID 27460707, 35271311, 21988832]; Rela [HPRD, SPIKE; PMID 11278855, 16713569]; Rxra [HINT, HPRD, SPIKE; PMID 9440806, 16713569]; Rybp [HINT, IntAct; PMID 34316702, 32814053]; Sfpq [HINT, HPRD, SPIKE; PMID 15975576, 35271311]; Spi1 [HPRD, SPIKE; PMID 9478924, 16713569]; Srsf2 [HPRD, SPIKE; PMID 9774382, 16713569]; Taf15 [HINT, IntAct, Lit-BM-17; PMID 23975937, 27460707, 35271311, 21988832]; Tardbp [BioGRID, HINT, IntAct; PMID 26334913, 20720006, 27615052, 35271311, 32814053]; Thra [HPRD, SPIKE; PMID 9440806, 16713569]; Wbp4 [DOMINO, SPIKE; PMID 16055720]; Ybx1 [BioGRID, HPRD, SPIKE; PMID 12168660, 16713569]; Ybx1l1 [BioGRID, HPRD, SPIKE; PMID 12168660, 16713569]; Zmym2 [HPRD, SPIKE; PMID 15975576]